UMP biosynthesis via de novo pathway in Meleagris gallopavo

Class: Pyrimidine metabolism. Proteins placed by automatic annotation (unreviewed entries).

Sub-pathway: orotate from (S)-dihydroorotate (quinone route)
Step 1 of 1: dihydroorotate dehydrogenase (quinone) (EC 1.3.5.2). Genes: DHODH (G1N9I5)
  (S)-dihydroorotate + a quinone = orotate + a quinol [RHEA:30187]

Sub-pathway: UMP from orotate
Step 2 of 2: orotidine-5'-phosphate decarboxylase (EC 4.1.1.23); orotate phosphoribosyltransferase (EC 2.4.2.10). Genes: UMPS (G1NHQ5)
  orotidine 5'-phosphate + H(+) = UMP + CO2 [RHEA:11596]
  orotidine 5'-phosphate + diphosphate = orotate + 5-phospho-alpha-D-ribose 1-diphosphate [RHEA:10380]
